# Amino acid metabolism > amino acid degradation > branched-chain amino acids > acyl-CoA dehydrogenase oxidation > electron transfer flavoprotein-ubiquinone oxidoreductase (ETF-QO)

Organism: Chenopodium quinoa
Source: MapMan bin assignment (MapMan store resource 546)

Genes assigned to this bin (2):
- aur62002342-ra
- aur62023848-ra

Identifier: 4.6.7.8.2
Parent bin: Amino acid metabolism > amino acid degradation > branched-chain amino acids > acyl-CoA dehydrogenase oxidation
